Cysteine and methionine metabolism - Methylophaga frappieri
KEGG pathway mec00270
Organism: Methylophaga frappieri (Prokaryotes > Bacteria > other Gammaproteobacteria > Methylophaga)
The steps and any description are KEGG's general ones. This genome's genes are matched to them by orthology.
Only part of this genome's gene assignments is listed here.
Class: Metabolism > Amino acid metabolism

Cysteine biosynthesis, serine => cysteine (module M00021, complete in this genome)
(1) L-Serine <=> O-Acetyl-L-serine. L-Serine + Acetyl-CoA <=> O-Acetyl-L-serine + CoA (R00586, EC 2.3.1.30). Catalysed by serine O-acetyltransferase: Q7C_313.
(2) O-Acetyl-L-serine + Hydrogen sulfide => L-Cysteine. O-Acetyl-L-serine + Hydrogen sulfide <=> L-Cysteine + Acetate (R00897, EC 2.5.1.47). Catalysed by cysteine synthase: Q7C_1713.

Methionine biosynthesis, aspartate => homoserine => methionine (module M00017, partly present)
(1) L-Aspartate => 4-Phospho-L-aspartate. ATP + L-Aspartate <=> ADP + 4-Phospho-L-aspartate (R00480, EC 2.7.2.4). Catalysed by aspartate kinase: Q7C_223, Q7C_342.
(2) 4-Phospho-L-aspartate => L-Aspartate 4-semialdehyde. L-Aspartate 4-semialdehyde + Orthophosphate + NADP+ <=> 4-Phospho-L-aspartate + NADPH + H+ (R02291, EC 1.2.1.11). Catalysed by aspartate-semialdehyde dehydrogenase: Q7C_2522.
(3) L-Aspartate 4-semialdehyde <=> L-Homoserine. L-Homoserine + NAD+ <=> L-Aspartate 4-semialdehyde + NADH + H+ (R01773, EC 1.1.1.3). Catalysed by homoserine dehydrogenase: Q7C_1341. Alternatively: L-Homoserine + NADP+ <=> L-Aspartate 4-semialdehyde + NADPH + H+ (R01775, EC 1.1.1.3). Catalysed by homoserine dehydrogenase: Q7C_1341.
(4) L-Homoserine <=> O-Succinyl-L-homoserine. Succinyl-CoA + L-Homoserine <=> CoA + O-Succinyl-L-homoserine (R01777, EC 2.3.1.46). Catalysed by homoserine O-acetyltransferase/O-succinyltransferase: Q7C_1632.
(5) O-Succinyl-L-homoserine => L-Cystathionine. Reaction R03260.
(6) From the product of step 3: L-Homoserine => O-Phospho-L-homoserine. Reaction R01771.
(7) O-Phospho-L-homoserine => L-Cystathionine. Reaction R13363.
(8) L-Cystathionine => L-Homocysteine. L-Cystathionine + H2O <=> L-Homocysteine + Ammonia + Pyruvate (R01286, EC 4.4.1.13). Catalysed by cysteine-S-conjugate beta-lyase: Q7C_1382.
(9) L-Homocysteine => L-Methionine. 5-Methyltetrahydrofolate + L-Homocysteine <=> Tetrahydrofolate + L-Methionine (R00946, EC 2.1.1.13). Catalysed by 5-methyltetrahydrofolate--homocysteine methyltransferase: Q7C_1306. Alternatively: 5-Methyltetrahydropteroyltri-L-glutamate + L-Homocysteine <=> Tetrahydropteroyltri-L-glutamate + L-Methionine (R04405, EC 2.1.1.14). Catalysed by 5-methyltetrahydropteroyltriglutamate--homocysteine methyltransferase: Q7C_2003, Q7C_2028.

Methionine degradation (module M00035, partly present)
(1) L-Methionine => S-Adenosyl-L-methionine. Orthophosphate + Diphosphate + S-Adenosyl-L-methionine <=> ATP + L-Methionine + H2O (R00177, EC 2.5.1.6). Catalysed by S-adenosylmethionine synthetase: Q7C_1692.
(2) S-Adenosyl-L-methionine => S-Adenosyl-L-homocysteine. Reaction R04858.
(3) S-Adenosyl-L-homocysteine => L-Homocysteine. S-Adenosyl-L-homocysteine + H2O <=> Adenosine + L-Homocysteine (R00192, EC 3.13.2.1). Catalysed by adenosylhomocysteinase: Q7C_1693.
(4) L-Serine + L-Homocysteine => L-Cystathionine. Reaction R01290.

Further reactions
S-Adenosylmethioninamine => 5'-Methylthioadenosine. S-Adenosylmethioninamine + Putrescine <=> 5'-Methylthioadenosine + Spermidine (R01920, EC 2.5.1.16). Catalysed by spermidine synthase: Q7C_208.
5'-Methylthioadenosine => S-Methyl-5-thio-D-ribose 1-phosphate. 5'-Methylthioadenosine + Orthophosphate <=> Adenine + S-Methyl-5-thio-D-ribose 1-phosphate (R01402, EC 2.4.2.28). Catalysed by purine-nucleoside/S-methyl-5'-thioadenosine phosphorylase / adenosine deaminase: Q7C_2257.
S-Methyl-5-thio-D-ribose 1-phosphate <=> S-Methyl-5-thio-D-ribulose 1-phosphate (R04420, EC 5.3.1.23). Catalysed by methylthioribose-1-phosphate isomerase: Q7C_983.
5'-Methylthioadenosine => 5'-S-Methyl-5'-thioinosine. 5'-Methylthioadenosine + H2O <=> 5'-S-Methyl-5'-thioinosine + Ammonia (R09660, EC 3.5.4.31). Catalysed by 5-methylthioadenosine/S-adenosylhomocysteine deaminase: Q7C_984.
5'-S-Methyl-5'-thioinosine => S-Methyl-5-thio-D-ribose 1-phosphate. 5'-S-Methyl-5'-thioinosine + Orthophosphate <=> Hypoxanthine + S-Methyl-5-thio-D-ribose 1-phosphate (R09668, EC 2.4.2.44). Catalysed by 5'-methylthioinosine phosphorylase: Q7C_636.
S-Inosyl-L-homocysteine => S-Adenosyl-L-homocysteine. S-Adenosyl-L-homocysteine + H2O <=> S-Inosyl-L-homocysteine + Ammonia (R00193, EC 3.5.4.28). Catalysed by 5-methylthioadenosine/S-adenosylhomocysteine deaminase: Q7C_984.
L-Homoserine => O-Acetyl-L-homoserine. Acetyl-CoA + L-Homoserine <=> CoA + O-Acetyl-L-homoserine (R01776, EC 2.3.1.31). Catalysed by homoserine O-acetyltransferase/O-succinyltransferase: Q7C_1632.
2-Oxobutanoate <=> (S)-2-Aminobutanoate. (S)-2-Aminobutanoate + 2-Oxoglutarate <=> 2-Oxobutanoate + L-Glutamate (R10991, EC 2.6.1.42). Catalysed by branched-chain amino acid aminotransferase: Q7C_1737.
(S)-2-Aminobutanoate => gamma-L-Glutamyl-L-2-aminobutyrate. ATP + L-Glutamate + (S)-2-Aminobutanoate <=> ADP + Orthophosphate + gamma-L-Glutamyl-L-2-aminobutyrate (R10993, EC 6.3.2.2). Catalysed by glutamate---cysteine ligase: Q7C_1763.
O-Succinyl-L-homoserine => L-Homocysteine. O-Succinyl-L-homoserine + Hydrogen sulfide <=> L-Homocysteine + Succinate (R01288, EC 2.5.1.-). Catalysed by O-succinylhomoserine sulfhydrylase: Q7C_2477.
L-Cysteine <=> Pyruvate. L-Cysteine + H2O <=> Hydrogen sulfide + Pyruvate + Ammonia (R00782, EC 4.4.1.13). Catalysed by cysteine-S-conjugate beta-lyase: Q7C_1382.
3-Sulfino-L-alanine => 3-Sulfinylpyruvate. 3-Sulfino-L-alanine + 2-Oxoglutarate <=> 3-Sulfinylpyruvate + L-Glutamate (R02619, EC 2.6.1.1). Catalysed by aspartate aminotransferase: Q7C_362.
L-Cysteine <=> Mercaptopyruvate. L-Cysteine + 2-Oxoglutarate <=> Mercaptopyruvate + Glutamate (R00896, EC 2.6.1.1). Catalysed by aspartate aminotransferase: Q7C_362.
L-Cysteate <=> 3-Sulfopyruvate. L-Cysteate + 2-Oxoglutarate <=> 3-Sulfopyruvate + L-Glutamate (R02433, EC 2.6.1.1). Catalysed by aspartate aminotransferase: Q7C_362.
L-Cystine => Thiocysteine. L-Cystine + H2O <=> Pyruvate + Ammonia + Thiocysteine (R02408, EC 4.4.1.13). Catalysed by cysteine-S-conjugate beta-lyase: Q7C_1382.
O-Phospho-L-serine <=> 3-Phosphonooxypyruvate. O-Phospho-L-serine + 2-Oxoglutarate <=> 3-Phosphonooxypyruvate + L-Glutamate (R04173, EC 2.6.1.52). Catalysed by phosphoserine aminotransferase: Q7C_131.
3-Phosphonooxypyruvate <=> 3-Phospho-D-glycerate. 3-Phospho-D-glycerate + NAD+ <=> 3-Phosphonooxypyruvate + NADH + H+ (R01513, EC 1.1.1.95). Catalysed by D-3-phosphoglycerate dehydrogenase / 2-oxoglutarate reductase: Q7C_1604.
O-Phospho-L-serine => L-Cysteine. O-Phospho-L-serine + Hydrogen sulfide <=> L-Cysteine + Orthophosphate (R07274, EC 2.5.1.47). Catalysed by cysteine synthase: Q7C_1713.
O-Acetyl-L-serine => S-Sulfo-L-cysteine. O-Acetyl-L-serine + Thiosulfate <=> S-Sulfo-L-cysteine + Acetate (R03132, EC 2.5.1.144). Catalysed by S-sulfo-L-cysteine synthase (O-acetyl-L-serine-dependent): Q7C_413.

Modules complete in this genome
Cysteine biosynthesis, serine => cysteine (M00021)
